Carbon fixation pathways in prokaryotes - Mucilaginibacter xinganensis
KEGG pathway muc00720
Organism: Mucilaginibacter xinganensis (Prokaryotes > Bacteria > Bacteroidota > Mucilaginibacter)
The steps and any description are KEGG's general ones. This genome's genes are matched to them by orthology.
Class: Metabolism > Energy metabolism

Carbon fixation is an important pathway for autotrophs living in various environments. Plants and cyanobacteria fix CO2 as organic compounds using solar energy mainly by the reductive pentose phosphate cycle (also called Calvin cycle, Calvin-Benson cycle, or Calvin-Benson-Bassham cycle). There are, at least, five additional carbon fixation pathways known to exist in autotrophic bacteria and archaea, which differ in reducing compounds, energy source, and oxygen sensitivity of enzymes. (i) The reductive citric acid cycle (Arnon-Buchanan cycle) is found in microaerophiles and anaerobes, such as green sulfur bacteria. In one complete turn of this cycle, four molecules of CO2 are fixed by the enzymes that are sensitive to oxygen, resulting in the production of one molecule of oxaloacetate, which is itself an intermediate of the cycle. (ii) The reductive acetyl-CoA pathway (Wood-Ljungdahl pathway) is found in strictly anaerobic bacteria and archaea (Proteobacteria, Planctomycetes, Spirochaetes, and Euryarchaeota), some of which are methane-forming. A bifunctional enzyme, carbon monoxide dehydrogenase/acetyl-CoA synthase, catalyzes the reactions from CO2 to CO and from CO2 to a methyl group, and then to generate acetyl-CoA. (iii) The 3-hydroxypropionate bicycle is found in some green non-sulphur bacteria of the family Chloroflexaceae. In one complete turn of this bicycle, three molecules of bicarbonate are converted into one molecule of pyruvate. In addition, this bicycle provides the secondary benefit of useful intermediates for biosynthesis: acetyl-CoA, glyoxylate, and succinyl-CoA. (iv) The hydroxypropionate-hydroxybutyrate cycle is found in aerobic Crenarchaeota, Acidianus, Metallosphaera, and Sulfolobales. Some of the intermediates and the carboxylation reactions are the same as in the 3-hydroxypropionate bicycle. One complete turn of this cycle generates two molecules of acetyl-CoA, one of which is reutilized in the the cycle and the other is removed for cell material biosynthesis. (v) The dicarboxylate-hydroxybutyrate cycle was named after its intermediates: succinate (a kind of dicarboxylate) and hydroxybutyrate. This cycle has been found only in Ignicoccus hospitals, a strictly anaerobic hyperthermophilic archaea. Recent genome study suggests that this cycle may exist in Desulfurococcales (to which Ignicoccus belongs) and Thermoproteales (a taxon close to the origin of archaea). The first half of the cycle, from acetyl-CoA to succinate-CoA, corresponds to the reductive citric acid cycle and the latter half of the cycle, from succinate-CoA to two molecules of acetyl-CoA, corresponds to the hydroxypropionate-hydroxybutyrate cycle.

Phosphate acetyltransferase-acetate kinase pathway, acetyl-CoA => acetate (module M00579, complete in this genome):
Step 1: Acetyl-CoA <=> Acetyl phosphate. Acetyl-CoA + Orthophosphate <=> CoA + Acetyl phosphate (R00230, EC 2.3.1.8). Catalysed by phosphate acetyltransferase: MuYL_0047.
Step 2: Acetyl phosphate <=> Acetate. ATP + Acetate <=> ADP + Acetyl phosphate (R00315, EC 2.7.2.1). Catalysed by acetate kinase: MuYL_0046.

Reductive citrate cycle (Arnon-Buchanan cycle) (module M00173, partly present):
Step 1: Acetyl-CoA => Pyruvate. Reaction R01196 or R10866. No gene is listed for this step.
Step 2: Pyruvate => Phosphoenolpyruvate. ATP + Pyruvate + H2O <=> AMP + Phosphoenolpyruvate + Orthophosphate (R00199, EC 2.7.9.2). Catalysed by pyruvate, water dikinase: MuYL_2879.
Step 3: Phosphoenolpyruvate => Oxaloacetate. Orthophosphate + Oxaloacetate <=> H2O + Phosphoenolpyruvate + CO2 (R00345, EC 4.1.1.31). Catalysed by phosphoenolpyruvate carboxylase: MuYL_2823.
Step 4: Oxaloacetate => (S)-Malate. (S)-Malate + NAD+ <=> Oxaloacetate + NADH + H+ (R00342, EC 1.1.1.37). Catalysed by malate dehydrogenase: MuYL_3137.
Step 5: (S)-Malate <=> Fumarate. (S)-Malate <=> Fumarate + H2O (R01082, EC 4.2.1.2). Catalysed by fumarate hydratase, class II: MuYL_4744.
Step 6: Fumarate <=> Succinate. Quinone + Succinate <=> Hydroquinone + Fumarate (R02164, EC 1.3.5.1). Catalysed by succinate dehydrogenase flavoprotein subunit: MuYL_1569; succinate dehydrogenase iron-sulfur subunit: MuYL_1568; succinate dehydrogenase cytochrome b subunit: MuYL_1570.
Step 7: Succinate => Succinyl-CoA. ATP + Succinate + CoA <=> ADP + Orthophosphate + Succinyl-CoA (R00405, EC 6.2.1.5). Catalysed by succinyl-CoA synthetase alpha subunit: MuYL_3825; succinyl-CoA synthetase beta subunit: MuYL_2421.
Step 8: Succinyl-CoA => 2-Oxoglutarate. Reaction R01197. No gene is listed for this step.
Step 9: 2-Oxoglutarate => Isocitrate. Isocitrate + NADP+ <=> 2-Oxoglutarate + CO2 + NADPH + H+ (R00267, EC 1.1.1.42). Catalysed by isocitrate dehydrogenase: MuYL_1525, MuYL_3397.
Step 10: Isocitrate => cis-Aconitate. Isocitrate <=> cis-Aconitate + H2O (R01900, EC 4.2.1.3). Catalysed by aconitate hydratase: MuYL_1015.
Step 11: cis-Aconitate => Citrate. Citrate <=> cis-Aconitate + H2O (R01325, EC 4.2.1.3). Catalysed by aconitate hydratase: MuYL_1015.
Step 12: Citrate => (3S)-Citryl-CoA. Reaction R01322. No gene is listed for this step.
Step 13: (3S)-Citryl-CoA => Oxaloacetate + Acetyl-CoA. Reaction R00354. No gene is listed for this step.

Further reactions:
Acetyl-CoA => Malonyl-CoA. ATP + Acetyl-CoA + HCO3- <=> ADP + Orthophosphate + Malonyl-CoA (R00742, EC 6.4.1.2). Catalysed by acetyl-CoA carboxylase, biotin carboxylase subunit: MuYL_0751, MuYL_3374; acetyl-CoA carboxylase carboxyl transferase subunit alpha: MuYL_4352; acetyl-CoA carboxylase carboxyl transferase subunit beta: MuYL_1858; acetyl-CoA carboxylase biotin carboxyl carrier protein: MuYL_0752.
(S)-Methylmalonyl-CoA => (R)-Methylmalonyl-CoA. (R)-Methylmalonyl-CoA <=> (S)-Methylmalonyl-CoA (R02765, EC 5.1.99.1). Catalysed by methylmalonyl-CoA/ethylmalonyl-CoA epimerase: MuYL_3427.
(R)-Methylmalonyl-CoA <=> Succinyl-CoA (R00833, EC 5.4.99.2). Catalysed by methylmalonyl-CoA mutase, N-terminal domain: MuYL_4944; methylmalonyl-CoA mutase, C-terminal domain: MuYL_0593.
Acetoacetyl-CoA => Acetyl-CoA. 2 Acetyl-CoA <=> CoA + Acetoacetyl-CoA (R00238, EC 2.3.1.9). Catalysed by acetyl-CoA C-acetyltransferase: MuYL_2675.
10-Formyltetrahydrofolate => 5,10-Methenyltetrahydrofolate. 5,10-Methenyltetrahydrofolate + H2O <=> 10-Formyltetrahydrofolate + H+ (R01655, EC 3.5.4.9). Catalysed by methylenetetrahydrofolate dehydrogenase (NADP+) / methenyltetrahydrofolate cyclohydrolase: MuYL_2934.
5,10-Methenyltetrahydrofolate => 5,10-Methylenetetrahydrofolate. 5,10-Methylenetetrahydrofolate + NADP+ <=> 5,10-Methenyltetrahydrofolate + NADPH (R01220, EC 1.5.1.5). Catalysed by methylenetetrahydrofolate dehydrogenase (NADP+) / methenyltetrahydrofolate cyclohydrolase: MuYL_2934.
5,10-Methylenetetrahydrofolate => 5-Methyltetrahydrofolate. 5-Methyltetrahydrofolate + NAD+ <=> 5,10-Methylenetetrahydrofolate + NADH + H+ (R07168, EC 1.5.1.54). Catalysed by methylenetetrahydrofolate reductase (NADH): MuYL_3616.
Acetate => Acetyl-CoA. ATP + Acetate + CoA <=> AMP + Diphosphate + Acetyl-CoA (R00235, EC 6.2.1.1). Catalysed by acetyl-CoA synthetase: MuYL_4544.

Modules complete in this genome:
Phosphate acetyltransferase-acetate kinase pathway, acetyl-CoA => acetate (M00579)
